# Solute transport > carrier-mediated transport > CPA superfamily > CPA-1 family > proton:lithium/sodium cation antiporter (SOS1)

Organism: Trochodendron aralioides
Source: MapMan bin assignment (PLAZA 5.0)

Genes assigned to this bin (2):
- TAR629G0420
- TAR629G1764

Identifier: 24.2.8.1.2
Parent bin: Solute transport > carrier-mediated transport > CPA superfamily > CPA-1 family
